# Starch and sucrose metabolism - Sphingomonas taxi
KEGG pathway stax00500
Organism: Sphingomonas taxi (Prokaryotes > Bacteria > Alphaproteobacteria > Sphingomonas)
Derived from the reference map by orthology, which does not show that the pathway is active here.
Class: Metabolism > Carbohydrate metabolism

Trehalose biosynthesis, D-glucose-1P => trehalose (module M00565, complete in this genome)
1) D-Glucose 1-phosphate => ADP-glucose. ATP + D-Glucose 1-phosphate <=> Diphosphate + ADP-glucose (R00948, EC 2.7.7.27). Catalysed by glucose-1-phosphate adenylyltransferase: MC45_03450.
2) ADP-glucose => Amylose. ADP-glucose + Amylose <=> ADP + Amylose (R02421, EC 2.4.1.21). Catalysed by starch synthase: MC45_03455.
3) Amylose <=> Starch (R02110, EC 2.4.1.18). Catalysed by 1,4-alpha-glucan branching enzyme: MC45_03445.
4) Starch => Maltodextrin. Starch + n H2O <=> (n+1) Maltodextrin (R11261, EC 3.2.1.68). Catalysed by isoamylase: MC45_09905.
5) Maltodextrin <=> 1-alpha-D-[(1->4)-alpha-D-Glucosyl](n-1)-alpha-D-glucopyranoside (R01824, EC 5.4.99.15). Catalysed by (1->4)-alpha-D-glucan 1-alpha-D-glucosylmutase: MC45_09920.
6) 1-alpha-D-[(1->4)-alpha-D-Glucosyl](n-1)-alpha-D-glucopyranoside => alpha,alpha-Trehalose. 1-alpha-D-[(1->4)-alpha-D-Glucosyl](n-1)-alpha-D-glucopyranoside + H2O <=> alpha,alpha-Trehalose + Maltodextrin (R11256, EC 3.2.1.141). Catalysed by maltooligosyltrehalose trehalohydrolase: MC45_09910.

Glycogen degradation, glycogen => glucose-6P (module M00855, complete in this genome)
1) Starch => D-Glucose 1-phosphate. Starch + Orthophosphate <=> Amylose + D-Glucose 1-phosphate (R02111, EC 2.4.1.1). Catalysed by glycogen phosphorylase: MC45_03440; 4-alpha-glucanotransferase: MC45_09915; glycogen debranching enzyme: MC45_03465.
2) D-Glucose 1-phosphate <=> D-Glucose 6-phosphate (R08639, EC 5.4.2.2). Catalysed by phosphoglucomutase: MC45_03460.

Further reactions
D-Glucose 1-phosphate => UDP-glucose. UTP + D-Glucose 1-phosphate <=> Diphosphate + UDP-glucose (R00289, EC 2.7.7.9). Catalysed by UTP--glucose-1-phosphate uridylyltransferase: MC45_17750.
D-Glucose => D-Glucose 6-phosphate. ATP + D-Glucose <=> ADP + D-Glucose 6-phosphate (R00299, EC 2.7.1.2). Catalysed by glucokinase: MC45_04320.
alpha,alpha-Trehalose => D-Glucose. alpha,alpha-Trehalose + H2O <=> 2 D-Glucose (R00010, EC 3.2.1.28). Catalysed by alpha,alpha-trehalase: MC45_03470.
D-Glucose 6-phosphate <=> D-Fructose 6-phosphate (R00771, EC 5.3.1.9). Catalysed by glucose-6-phosphate isomerase: MC45_11185.
UDP-glucose + D-Glucose 6-phosphate => alpha,alpha'-Trehalose 6-phosphate. UDP-glucose + alpha-D-Glucose 6-phosphate <=> UDP + alpha,alpha'-Trehalose 6-phosphate (R02737, EC 2.4.1.15). Catalysed by trehalose 6-phosphate synthase: MC45_06695.
alpha,alpha'-Trehalose 6-phosphate => alpha,alpha-Trehalose. alpha,alpha'-Trehalose 6-phosphate + H2O <=> alpha,alpha-Trehalose + Orthophosphate (R02778, EC 3.1.3.12). Catalysed by trehalose 6-phosphate phosphatase: MC45_06685.
Cellobiose => D-Glucose. Cellobiose + H2O <=> 2 D-Glucose (R00306, EC 3.2.1.21). Catalysed by beta-glucosidase: MC45_00365, MC45_04535, MC45_06130, MC45_07190, MC45_07330, MC45_07335, MC45_08880, MC45_09810, MC45_12660, MC45_16035, MC45_16065, MC45_16815; beta-glucosidase: MC45_07325.
Cellulose => Cellodextrin. Cellulose + H2O <=> Cellulose + Cellodextrin (R11307, EC 3.2.1.4). Catalysed by endoglucanase: MC45_05490, MC45_17220.
Cellodextrin => Cellobiose + D-Glucose. Cellodextrin + (n-2) H2O <=> (n-2) D-Glucose + Cellobiose (R02887, EC 3.2.1.21). Catalysed by beta-glucosidase: MC45_00365, MC45_04535, MC45_06130, MC45_07190, MC45_07330, MC45_07335, MC45_08880, MC45_09810, MC45_12660, MC45_16035, MC45_16065, MC45_16815; beta-glucosidase: MC45_07325.
Cellodextrin <=> Cellobiose (R11308, EC 3.2.1.4). Catalysed by endoglucanase: MC45_05490, MC45_17220.
Maltose => D-Glucose. Maltose + H2O <=> 2 D-Glucose (R00028, EC 3.2.1.20). Catalysed by alpha-glucosidase: MC45_01995, MC45_02000, MC45_12930.
Maltose => D-Glucose + Amylose. Amylose + n D-Glucose <=> n Maltose (R05196, EC 2.4.1.25). Catalysed by 4-alpha-glucanotransferase: MC45_09915.
Sucrose => D-Glucose + D-Fructose. Sucrose + H2O <=> D-Fructose + D-Glucose (R00801, EC 3.2.1.20). Catalysed by alpha-glucosidase: MC45_01995, MC45_02000, MC45_12930.
D-Fructose => D-Fructose 6-phosphate. ATP + D-Fructose <=> ADP + D-Fructose 6-phosphate (R00760, EC 2.7.1.4). Catalysed by fructokinase: MC45_11935.
Sucrose => Levan + D-Glucose. D-Glucose + Levan <=> Sucrose + Levan (R05140, EC 2.4.1.10). Catalysed by levansucrase: MC45_01245.
beta-D-Glucoside => D-Glucose. beta-D-Glucoside + H2O <=> D-Glucose + ROH (R03527, EC 3.2.1.21). Catalysed by beta-glucosidase: MC45_00365, MC45_04535, MC45_06130, MC45_07190, MC45_07330, MC45_07335, MC45_08880, MC45_09810, MC45_12660, MC45_16035, MC45_16065, MC45_16815; beta-glucosidase: MC45_07325.

Compounds on the reference map, across all species
UDP-glucose; D-Glucose; D-Fructose 6-phosphate; Sucrose; D-Glucose 6-phosphate; D-Fructose; D-Glucose 1-phosphate; Cellobiose; Maltose; Isomaltose; Starch; Dextran; GDP-glucose; ADP-glucose; CDP-glucose; beta-D-Glucose 1-phosphate; alpha,alpha'-Trehalose 6-phosphate; Amylose; Dextrin; Cellulose; beta-D-Glucoside; 1,3-beta-D-Glucan; Cyclomaltodextrin; alpha,alpha-Trehalose; alpha-D-Glucose 1,6-bisphosphate; Levanbiose; Cellodextrin; Maltodextrin; Sucrose 6'-phosphate; Maltose 6'-phosphate; (2,1-beta-D-Fructosyl)n; 6-Phospho-beta-D-glucosyl-(1,4)-D-glucose; 3-Ketosucrose; Levan; 1-alpha-D-[(1->4)-alpha-D-Glucosyl](n-1)-alpha-D-glucopyranoside; Sucrose 6-phosphate; alpha-Maltose 1-phosphate

Modules complete in this genome
Trehalose biosynthesis, D-glucose-1P => trehalose (M00565)
Glycogen degradation, glycogen => glucose-6P (M00855)
Glycogen biosynthesis, glucose-1P => glycogen/starch (M00854)

Related pathways
Glycolysis / Gluconeogenesis; Mycolic acid biosynthesis; Amino sugar and nucleotide sugar metabolism
